Organism: Physcomitrium patens
Source: MapMan bin assignment (MapMan store resource 542)

Genes assigned to this bin (1):
- pp3c18_20150v3.1

MapMan bin: Secondary metabolism > terpenoids > cycloartenol biosynthesis > cycloartenol synthase
Identifier: 9.1.5.3
Parent bin: Secondary metabolism > terpenoids > cycloartenol biosynthesis
